# Ribosome - Candidatus Profftella armatura DC
KEGG pathway ssdc03010
Organism: Candidatus Profftella armatura DC (Prokaryotes > Bacteria > Betaproteobacteria > Profftella)
Projected from a reference pathway through KEGG orthologs, so not all of it need apply to this organism.
Only part of this genome's gene assignments is listed here.
Class: Genetic Information Processing > Translation

## Genes
SSDC_r01972: 16S ribosomal RNA [K01977]
SSDC_r01974: 23S ribosomal RNA [K01980]
SSDC_r01970: 5S ribosomal RNA [K01985]
rplA (SSDC_00110): 50S ribosomal protein L1 [K02863]
rplJ (SSDC_00115): 50S ribosomal protein L10 [K02864]
rplK (SSDC_00105): 50S ribosomal protein L11 [K02867]
rplM (SSDC_01470): 50S ribosomal protein L13 [K02871]
rplN (SSDC_00205): 50S ribosomal protein L14 [K02874]
rplO (SSDC_00250): 50S ribosomal protein L15 [K02876]
rplP (SSDC_00190): 50S ribosomal protein L16 [K02878]
rplQ (SSDC_00290): 50S ribosomal protein L17 [K02879]
rplR (SSDC_00235): 50S ribosomal protein L18 [K02881]
rplS (SSDC_01745): 50S ribosomal protein L19 [K02884]
rplB (SSDC_00170): 50S ribosomal protein L2 [K02886]
rplT (SSDC_00375): 50S ribosomal protein L20 [K02887]
rplU (SSDC_00330): 50S ribosomal protein L21 [K02888]
rplV (SSDC_00180): 50S ribosomal protein L22 [K02890]
rplW (SSDC_00165): 50S ribosomal protein L23 [K02892]
rplX (SSDC_00210): 50S ribosomal protein L24 [K02895]
rplY (SSDC_00965): 50S ribosomal protein L25\/general stress protein Ctc [K02897]
rpmA (SSDC_00325): 50S ribosomal protein L27 [K02899]
rpmB (SSDC_01205): 50S ribosomal protein L28 [K02902]
rpmC (SSDC_00195): 50S ribosomal protein L29 [K02904]
rplC (SSDC_00155): 50S ribosomal protein L3 [K02906]
rpmD (SSDC_00245): 50S ribosomal protein L30 [K02907]
SSDC_01805: 50S ribosomal protein L31 type B [K02909]
rpmF (SSDC_01495): 50S ribosomal protein L32 [K02911]
rpmG (SSDC_01210): 50S ribosomal protein L33 [K02913]
rpmH (SSDC_01540): 50S ribosomal protein L34 [K02914]
rpmI (SSDC_00370): 50S ribosomal protein L35 [K02916]
rpmJ (SSDC_00265): 50S ribosomal protein L36 [K02919]
rplD (SSDC_00160): 50S ribosomal protein L4 [K02926]
rplE (SSDC_00215): 50S ribosomal protein L5 [K02931]
rplF (SSDC_00230): 50S ribosomal protein L6 [K02933]
rplL (SSDC_00120): 50S ribosomal protein L7\/L12 [K02935]
rplI (SSDC_01280): 50S ribosomal protein L9 [K02939]
rpsA (SSDC_01335): 30S ribosomal protein S1 [K02945]
rpsJ (SSDC_00150): 30S ribosomal subunit protein S10 [K02946]
rpsK (SSDC_00275): 30S ribosomal protein S11 [K02948]
rpsL (SSDC_00135): 30S ribosomal protein S12 [K02950]
rpsM (SSDC_00270): 30S ribosomal protein S13 [K02952]
rpsN (SSDC_00220): 30S ribosomal protein S14 [K02954]
rpsO (SSDC_01715): 30S ribosomal protein S15 [K02956]
rpsP (SSDC_01760): 30S ribosomal protein S16 [K02959]
rpsQ (SSDC_00200): 30S subunit ribosomal protein S17 [K02961]
rpsR (SSDC_01275): 30S ribosomal protein S18 [K02963]
rpsS (SSDC_00175): 30S ribosomal protein S19 [K02965]
rpsB (SSDC_01635): 30S ribosomal protein S2 [K02967]
rpsT (SSDC_00800): 30S ribosomal protein S20 [K02968]
rpsU (SSDC_01830): 30S ribosomal protein S21 [K02970]
rpsC (SSDC_00185): 30S ribosomal protein S3 [K02982]
rpsD (SSDC_00280): 30S ribosomal protein S4 [K02986]
rpsE (SSDC_00240): 30S ribosomal protein S5 [K02988]
rpsF (SSDC_01270): 30S ribosomal protein S6 [K02990]
rpsG (SSDC_00140): 30S ribosomal protein S7 [K02992]
rpsH (SSDC_00225): 30S ribosomal protein S8 [K02994]
rpsI (SSDC_01465): 30S ribosomal protein S9 [K02996]
